Polypeptide chain elongation in Paraburkholderia steynii

Class: Protein biosynthesis. Proteins placed by automatic annotation (unreviewed entries).

Other members. Genes: efp (BZM27_45385, A0A4R0X8H1), efp (SAMN04487926_101556, A0A7Z7B0I0)
